Organism: Petunia axillaris
Source: MapMan bin assignment (PLAZA 5.0) (part 2 of 2)

Phosphorylation, continued:
Peaxi162Scf00087g00222, Peaxi162Scf00059g01716, Peaxi162Scf00011g00511, Peaxi162Scf00519g00116, Peaxi162Scf00993g00343, Peaxi162Scf00069g00163, Peaxi162Scf00102g01734, Peaxi162Scf00128g00930, Peaxi162Scf00921g00131, Peaxi162Scf00318g00322, Peaxi162Scf00196g00087, Peaxi162Scf00118g02021, Peaxi162Scf00436g00718, Peaxi162Scf00192g00830, Peaxi162Scf00469g00525, Peaxi162Scf00169g00066, Peaxi162Scf00252g00412, Peaxi162Scf00154g00930, Peaxi162Scf00023g00723, Peaxi162Scf00073g02224, Peaxi162Scf00023g00925, Peaxi162Scf01372g00033, Peaxi162Scf00539g00036, Peaxi162Scf00274g00037, Peaxi162Scf00231g00029,
Peaxi162Scf00724g00117, Peaxi162Scf00146g01127, Peaxi162Scf00332g00058, Peaxi162Scf00107g00162, Peaxi162Scf00684g00579, Peaxi162Scf00579g00064, Peaxi162Scf00040g03134, Peaxi162Scf00001g00322, Peaxi162Scf00519g00012, Peaxi162Scf00158g00115, Peaxi162Scf00111g00065, Peaxi162Scf00257g00139, Peaxi162Scf00202g00111, Peaxi162Scf00357g00211, Peaxi162Scf00015g00833, Peaxi162Scf00420g00725, Peaxi162Scf02097g00017, Peaxi162Scf02118g00003, Peaxi162Scf00003g00313, Peaxi162Scf00668g00445, Peaxi162Scf00286g00028, Peaxi162Scf00493g00428, Peaxi162Scf00711g00214, Peaxi162Scf00981g00430, Peaxi162Scf00094g00161,
Peaxi162Scf00177g00218, Peaxi162Scf00362g00134, Peaxi162Scf00156g00311, Peaxi162Scf00465g00095, Peaxi162Scf00066g01932, Peaxi162Scf00374g00321, Peaxi162Scf00302g00910, Peaxi162Scf00003g00134, Peaxi162Scf00160g01225, Peaxi162Scf00179g00012, Peaxi162Scf00016g03312, Peaxi162Scf00700g00530, Peaxi162Scf00274g00033, Peaxi162Scf00345g00816, Peaxi162Scf00232g00023, Peaxi162Scf00179g00316, Peaxi162Scf00451g00722, Peaxi162Scf00535g00125, Peaxi162Scf00429g00625, Peaxi162Scf00420g00244, Peaxi162Scf00398g00725, Peaxi162Scf00535g00734, Peaxi162Scf00255g00124, Peaxi162Scf00253g00723, Peaxi162Scf00179g00221,
Peaxi162Scf00147g00185, Peaxi162Scf01482g00010, Peaxi162Scf00348g00108, Peaxi162Scf00007g00164, Peaxi162Scf00732g00144, Peaxi162Scf00009g03018, Peaxi162Scf00362g00138, Peaxi162Scf00386g00532, Peaxi162Scf00616g00315, Peaxi162Scf00057g02124, Peaxi162Scf00043g02712, Peaxi162Scf00045g01531, Peaxi162Scf00490g00023, Peaxi162Scf00942g00131, Peaxi162Scf01284g00016, Peaxi162Scf00845g00014, Peaxi162Scf00008g02716, Peaxi162Scf00021g01018, Peaxi162Scf00006g03910, Peaxi162Scf00332g00617, Peaxi162Scf00213g00946, Peaxi162Scf00691g00424, Peaxi162Scf00264g00414, Peaxi162Scf00412g00713, Peaxi162Scf00225g00047,
Peaxi162Scf01089g00032, Peaxi162Scf02097g00021, Peaxi162Scf00179g00222, Peaxi162Scf00089g01743, Peaxi162Scf00198g00089, Peaxi162Scf00164g00413, Peaxi162Scf00003g05368, Peaxi162Scf00037g00328, Peaxi162Scf00802g00035, Peaxi162Scf00094g01811, Peaxi162Scf00102g01433, Peaxi162Scf00057g02121, Peaxi162Scf00845g00034, Peaxi162Scf00247g00314, Peaxi162Scf01132g00013, Peaxi162Scf00832g00022, Peaxi162Scf01160g00022, Peaxi162Scf00001g00036, Peaxi162Scf00540g00523, Peaxi162Scf00330g00311, Peaxi162Scf00991g00113, Peaxi162Scf00268g00911, Peaxi162Scf00008g03714, Peaxi162Scf00371g00071, Peaxi162Scf00207g00033,
Peaxi162Scf00584g00022, Peaxi162Scf00362g00435, Peaxi162Scf00736g00045, Peaxi162Scf00017g00815, Peaxi162Scf01517g00132, Peaxi162Scf01343g00148, Peaxi162Scf00498g00523, Peaxi162Scf00126g01128, Peaxi162Scf00190g00611, Peaxi162Scf00207g01130, Peaxi162Scf00734g00210, Peaxi162Scf00112g01910, Peaxi162Scf00135g01114, Peaxi162Scf00444g00436, Peaxi162Scf00170g00412, Peaxi162Scf00302g00048, Peaxi162Scf00189g00525, Peaxi162Scf00062g00033, Peaxi162Scf00083g00094, Peaxi162Scf00038g02653, Peaxi162Scf00064g00436, Peaxi162Scf00441g00216, Peaxi162Scf00658g00425, Peaxi162Scf00423g00816, Peaxi162Scf00274g00343,
Peaxi162Scf00047g01235, Peaxi162Scf00207g01354, Peaxi162Scf00072g01014, Peaxi162Scf00921g00021, Peaxi162Scf00381g00221, Peaxi162Scf00474g00727, Peaxi162Scf00070g00122, Peaxi162Scf00751g00321, Peaxi162Scf01160g00140, Peaxi162Scf00228g00036, Peaxi162Scf00703g00117, Peaxi162Scf00062g00921, Peaxi162Scf00115g00111, Peaxi162Scf00560g00740, Peaxi162Scf00119g01221, Peaxi162Scf00076g01047, Peaxi162Scf00016g00831, Peaxi162Scf00249g00622, Peaxi162Scf00007g01727, Peaxi162Scf00111g01224, Peaxi162Scf00183g00919, Peaxi162Scf00092g01119, Peaxi162Scf00715g00119, Peaxi162Scf00043g00189, Peaxi162Scf00452g00335,
Peaxi162Scf00570g00214, Peaxi162Scf00015g00944, Peaxi162Scf00793g00342, Peaxi162Scf00313g00916, Peaxi162Scf00916g00219, Peaxi162Scf01157g00011, Peaxi162Scf00537g00517, Peaxi162Scf00563g00009, Peaxi162Scf01150g00021, Peaxi162Scf00006g03619, Peaxi162Scf01003g00017, Peaxi162Scf00111g00062, Peaxi162Scf00114g00212, Peaxi162Scf00217g00712, Peaxi162Scf00648g00314, Peaxi162Scf00171g00735, Peaxi162Scf00978g00425, Peaxi162Scf00000g00791, Peaxi162Scf00433g00412, Peaxi162Scf01073g00030, Peaxi162Scf00003g10416, Peaxi162Scf00418g00085, Peaxi162Scf00665g00146, Peaxi162Scf00635g00920, Peaxi162Scf00003g00461,
Peaxi162Scf00017g02018, Peaxi162Scf00386g00224, Peaxi162Scf00740g00562, Peaxi162Scf00005g04914, Peaxi162Scf00471g00810, Peaxi162Scf00208g00185, Peaxi162Scf00258g00044, Peaxi162Scf00684g00323, Peaxi162Scf01416g00014, Peaxi162Scf00013g00122, Peaxi162Scf00052g00121, Peaxi162Scf00128g00446, Peaxi162Scf00854g00221, Peaxi162Scf00580g00014, Peaxi162Scf00328g01215, Peaxi162Scf00382g00122, Peaxi162Scf00003g00301, Peaxi162Scf00165g01014, Peaxi162Scf00760g00318, Peaxi162Scf00654g00310, Peaxi162Scf00469g00321, Peaxi162Scf01056g00210, Peaxi162Scf00695g00048, Peaxi162Scf01086g00023, Peaxi162Scf00047g02443,
Peaxi162Scf01131g00116, Peaxi162Scf00015g02918, Peaxi162Scf00022g00612, Peaxi162Scf00076g00111, Peaxi162Scf00690g00014, Peaxi162Scf00394g00915, Peaxi162Scf00258g00918, Peaxi162Scf00314g00535, Peaxi162Scf00647g00529, Peaxi162Scf00094g00151, Peaxi162Scf00611g00412, Peaxi162Scf00111g00123, Peaxi162Scf00483g00011, Peaxi162Scf00474g00312, Peaxi162Scf00683g00162, Peaxi162Scf00038g01945, Peaxi162Scf00449g00821, Peaxi162Scf00427g00511, Peaxi162Scf00162g00415, Peaxi162Scf00013g03331, Peaxi162Scf00486g00075, Peaxi162Scf00919g00027, Peaxi162Scf00374g00729, Peaxi162Scf01363g00027, Peaxi162Scf01132g00020,
Peaxi162Scf00574g00011, Peaxi162Scf00353g00616, Peaxi162Scf00299g00850, Peaxi162Scf00038g00247, Peaxi162Scf00825g00122, Peaxi162Scf00620g00014, Peaxi162Scf00154g00092, Peaxi162Scf00064g00825, Peaxi162Scf00825g00311, Peaxi162Scf00918g00415, Peaxi162Scf00004g04414, Peaxi162Scf00095g00913, Peaxi162Scf01058g00159, Peaxi162Scf00732g00115, Peaxi162Scf00011g00750, Peaxi162Scf00164g00412, Peaxi162Scf00081g00024, Peaxi162Scf00553g00620, Peaxi162Scf00203g01425, Peaxi162Scf00074g01831, Peaxi162Scf00046g00717, Peaxi162Scf00174g00718, Peaxi162Scf00401g00810, Peaxi162Scf00576g00121, Peaxi162Scf00141g00338,
Peaxi162Scf00006g00333, Peaxi162Scf00209g00086, Peaxi162Scf00164g00125, Peaxi162Scf00003g03639, Peaxi162Scf00006g04220, Peaxi162Scf00660g00817, Peaxi162Scf00194g00933, Peaxi162Scf00194g00931, Peaxi162Scf00078g00733, Peaxi162Scf00221g01118, Peaxi162Scf00045g01239, Peaxi162Scf00720g00068, Peaxi162Scf00025g00342, Peaxi162Scf00178g00216, Peaxi162Scf00111g00137, Peaxi162Scf00232g01012, Peaxi162Scf00921g00259, Peaxi162Scf00192g00717, Peaxi162Scf01294g00007, Peaxi162Scf00605g00011, Peaxi162Scf00103g01213, Peaxi162Scf00339g00047, Peaxi162Scf00802g00238, Peaxi162Scf00734g00066, Peaxi162Scf01258g00120,
Peaxi162Scf00286g01035, Peaxi162Scf01114g00013, Peaxi162Scf00516g00432, Peaxi162Scf00668g00443, Peaxi162Scf00073g02123, Peaxi162Scf00744g00039, Peaxi162Scf00089g01330, Peaxi162Scf00258g00013, Peaxi162Scf00284g00819, Peaxi162Scf00481g00511, Peaxi162Scf00211g00312, Peaxi162Scf00560g00730, Peaxi162Scf00038g02647, Peaxi162Scf00643g00647, Peaxi162Scf00689g00117, Peaxi162Scf00383g00055, Peaxi162Scf00010g00022, Peaxi162Scf00050g00214, Peaxi162Scf01049g00047, Peaxi162Scf00486g00026, Peaxi162Scf00801g00048, Peaxi162Scf00732g00042, Peaxi162Scf00498g00534, Peaxi162Scf00304g00616, Peaxi162Scf00179g00219,
Peaxi162Scf00314g00751, Peaxi162Scf00413g00316, Peaxi162Scf00818g00126, Peaxi162Scf01574g00018, Peaxi162Scf00003g04338, Peaxi162Scf00320g00120, Peaxi162Scf00689g00559, Peaxi162Scf00182g00101, Peaxi162Scf00658g00031, Peaxi162Scf00069g01722, Peaxi162Scf00390g00217, Peaxi162Scf00074g00350, Peaxi162Scf00993g00339, Peaxi162Scf00171g01032, Peaxi162Scf01313g00234, Peaxi162Scf00011g00742, Peaxi162Scf00338g00013, Peaxi162Scf00374g00031, Peaxi162Scf00386g00811, Peaxi162Scf00014g00025, Peaxi162Scf00374g00110, Peaxi162Scf00683g00037, Peaxi162Scf00066g00314, Peaxi162Scf00064g00036, Peaxi162Scf00569g00043,
Peaxi162Scf00098g00815, Peaxi162Scf00959g00413, Peaxi162Scf00436g00717, Peaxi162Scf00052g00820, Peaxi162Scf00207g00339, Peaxi162Scf00102g00634, Peaxi162Scf00009g00433, Peaxi162Scf00086g00428, Peaxi162Scf00732g10028, Peaxi162Scf00415g00014, Peaxi162Scf00349g00002, Peaxi162Scf00469g00529, Peaxi162Scf00462g00065, Peaxi162Scf00546g00021, Peaxi162Scf00009g01223, Peaxi162Scf00586g00037, Peaxi162Scf00714g00427, Peaxi162Scf00065g00111, Peaxi162Scf00074g01220, Peaxi162Scf00502g00215, Peaxi162Scf00612g00111, Peaxi162Scf00915g00011, Peaxi162Scf00579g00319, Peaxi162Scf00564g00519, Peaxi162Scf00171g00918,
Peaxi162Scf01174g00118, Peaxi162Scf01144g00010, Peaxi162Scf00569g00526, Peaxi162Scf00164g00138, Peaxi162Scf00287g00133, Peaxi162Scf00904g00413, Peaxi162Scf00264g00846, Peaxi162Scf00076g00319, Peaxi162Scf00265g00714, Peaxi162Scf00192g00617, Peaxi162Scf00320g00619, Peaxi162Scf00383g00311, Peaxi162Scf00280g00613, Peaxi162Scf00879g00218, Peaxi162Scf00309g00620, Peaxi162Scf00575g00047, Peaxi162Scf01122g00017, Peaxi162Scf00032g00215, Peaxi162Scf00045g00159, Peaxi162Scf00096g01311, Peaxi162Scf00146g00411, Peaxi162Scf00374g00620, Peaxi162Scf00209g00325, Peaxi162Scf00069g00143, Peaxi162Scf00904g00011,
Peaxi162Scf00092g01518, Peaxi162Scf00558g00116, Peaxi162Scf00344g01012, Peaxi162Scf00078g01414, Peaxi162Scf00516g00424, Peaxi162Scf00608g00921, Peaxi162Scf00771g00033, Peaxi162Scf00267g01219, Peaxi162Scf00020g01119, Peaxi162Scf00242g00225, Peaxi162Scf00102g00830, Peaxi162Scf00445g01021, Peaxi162Scf00080g00811, Peaxi162Scf00047g01323, Peaxi162Scf00679g00411, Peaxi162Scf00121g00315, Peaxi162Scf00032g00214, Peaxi162Scf00085g02210, Peaxi162Scf01030g00012, Peaxi162Scf00230g00019, Peaxi162Scf00579g00620, Peaxi162Scf00328g00123, Peaxi162Scf00271g00022, Peaxi162Scf00632g00029, Peaxi162Scf00054g01111,
Peaxi162Scf00689g00323, Peaxi162Scf00064g01525, Peaxi162Scf00007g00429, Peaxi162Scf00466g00045, Peaxi162Scf01623g00013, Peaxi162Scf00257g00093, Peaxi162Scf00392g00517, Peaxi162Scf00049g01318, Peaxi162Scf00254g00018, Peaxi162Scf00099g00061, Peaxi162Scf00984g00249, Peaxi162Scf00301g00622, Peaxi162Scf00318g00323, Peaxi162Scf00037g00018, Peaxi162Scf00079g02430, Peaxi162Scf01132g00017, Peaxi162Scf00119g00412, Peaxi162Scf00331g01018, Peaxi162Scf00382g00219, Peaxi162Scf00005g01013, Peaxi162Scf00007g00033, Peaxi162Scf00102g01646, Peaxi162Scf01284g00017, Peaxi162Scf00074g02034, Peaxi162Scf00047g02033,
Peaxi162Scf00771g00032, Peaxi162Scf00357g00424, Peaxi162Scf00196g00318, Peaxi162Scf00586g00512, Peaxi162Scf00674g00311, Peaxi162Scf00079g02413, Peaxi162Scf00167g00611, Peaxi162Scf00675g00078, Peaxi162Scf00078g01227, Peaxi162Scf00089g00024, Peaxi162Scf00825g00231, Peaxi162Scf01073g00116, Peaxi162Scf00378g00118, Peaxi162Scf00038g01736, Peaxi162Scf00365g00066, Peaxi162Scf00015g01914, Peaxi162Scf00126g00012, Peaxi162Scf00573g00063, Peaxi162Scf00111g00027, Peaxi162Scf00154g00714, Peaxi162Scf00011g01437, Peaxi162Scf00386g00533, Peaxi162Scf00009g00082, Peaxi162Scf00228g00321, Peaxi162Scf00650g00003,
Peaxi162Scf00150g00711, Peaxi162Scf00075g00133, Peaxi162Scf00189g00610, Peaxi162Scf00183g00925, Peaxi162Scf00948g00026, Peaxi162Scf00957g00332, Peaxi162Scf00017g03130, Peaxi162Scf00075g01239, Peaxi162Scf00314g00426, Peaxi162Scf00110g02024, Peaxi162Scf00574g00014, Peaxi162Scf00033g00218, Peaxi162Scf00828g00032, Peaxi162Scf01087g00001, Peaxi162Scf00059g00012, Peaxi162Scf00207g01558, Peaxi162Scf00121g02015, Peaxi162Scf00661g00004, Peaxi162Scf00016g00045, Peaxi162Scf00003g00403, Peaxi162Scf00112g01913, Peaxi162Scf00116g00311, Peaxi162Scf00231g00813, Peaxi162Scf00226g00416, Peaxi162Scf00000g00741,
Peaxi162Scf00088g01117, Peaxi162Scf00017g02836, Peaxi162Scf00097g00152, Peaxi162Scf00523g00062, Peaxi162Scf00616g00630, Peaxi162Scf03648g00002, Peaxi162Scf01186g00003, Peaxi162Scf00154g00618, Peaxi162Scf00517g00512, Peaxi162Scf00169g00710, Peaxi162Scf00076g00028, Peaxi162Scf00052g01012, Peaxi162Scf01426g00013, Peaxi162Scf00094g00112, Peaxi162Scf00089g01227, Peaxi162Scf00126g01130, Peaxi162Scf00390g00326, Peaxi162Scf00455g00112, Peaxi162Scf00961g00415, Peaxi162Scf00167g00138, Peaxi162Scf00776g00321, Peaxi162Scf00515g00132, Peaxi162Scf00175g00431, Peaxi162Scf00003g03546, Peaxi162Scf00436g00825,
Peaxi162Scf00537g00516, Peaxi162Scf00603g00004, Peaxi162Scf00020g00421, Peaxi162Scf00004g00138, Peaxi162Scf00088g01622, Peaxi162Scf00200g00064, Peaxi162Scf00126g00141, Peaxi162Scf00828g00316, Peaxi162Scf00284g00061, Peaxi162Scf00232g00083, Peaxi162Scf00112g01720, Peaxi162Scf00156g00062, Peaxi162Scf00082g00151, Peaxi162Scf00121g02438, Peaxi162Scf00141g01427, Peaxi162Scf00009g00521, Peaxi162Scf00058g02111, Peaxi162Scf00526g00822, Peaxi162Scf00183g00092, Peaxi162Scf00732g00138, Peaxi162Scf00354g00314, Peaxi162Scf00166g00649, Peaxi162Scf00132g00719, Peaxi162Scf00391g00322, Peaxi162Scf00859g00112,
Peaxi162Scf01336g00120, Peaxi162Scf00445g00512, Peaxi162Scf00525g00622, Peaxi162Scf00324g00333, Peaxi162Scf00078g00824, Peaxi162Scf01160g00146, Peaxi162Scf00089g00142, Peaxi162Scf00039g00199, Peaxi162Scf00119g01017, Peaxi162Scf00699g00210, Peaxi162Scf00036g00320, Peaxi162Scf00284g00224, Peaxi162Scf00003g04125, Peaxi162Scf00045g02523, Peaxi162Scf00411g00081, Peaxi162Scf00231g00328, Peaxi162Scf00529g00005, Peaxi162Scf00391g00319, Peaxi162Scf00540g00128, Peaxi162Scf00058g01114, Peaxi162Scf00188g00430, Peaxi162Scf01002g00117, Peaxi162Scf00230g00717, Peaxi162Scf00330g01110, Peaxi162Scf00732g00327,
Peaxi162Scf00179g00123, Peaxi162Scf00120g00716, Peaxi162Scf00304g00717, Peaxi162Scf00357g00116, Peaxi162Scf00003g00079, Peaxi162Scf00527g00073, Peaxi162Scf00253g01128, Peaxi162Scf00952g00008, Peaxi162Scf00191g01212, Peaxi162Scf00001g00241, Peaxi162Scf00580g00011, Peaxi162Scf00446g00213, Peaxi162Scf00472g00210, Peaxi162Scf00137g02116, Peaxi162Scf00795g00310, Peaxi162Scf00089g00238, Peaxi162Scf00203g00810, Peaxi162Scf00329g00716, Peaxi162Scf00263g00918, Peaxi162Scf00038g02335, Peaxi162Scf00274g00119, Peaxi162Scf00015g00261, Peaxi162Scf00391g00529, Peaxi162Scf00152g01444, Peaxi162Scf00040g03127,
Peaxi162Scf00643g00534, Peaxi162Scf00540g00520, Peaxi162Scf00289g00058, Peaxi162Scf00463g00054, Peaxi162Scf00515g00420, Peaxi162Scf01092g00127, Peaxi162Scf00527g00075

ADP-ribosylation (7):
Peaxi162Scf00134g00123, Peaxi162Scf00057g02231, Peaxi162Scf00459g00129, Peaxi162Scf00757g00223, Peaxi162Scf01281g00019, Peaxi162Scf00445g00511, Peaxi162Scf00751g00223

Tyrosine sulfation (2):
Peaxi162Scf00034g00107, Peaxi162Scf00270g00311

S-nitrosylation (4):
Peaxi162Scf00043g00215, Peaxi162Scf00084g01116, Peaxi162Scf00189g00118, Peaxi162Scf00189g00119

S-glutathionylation (38):
Peaxi162Scf01039g00010, Peaxi162Scf00369g00067, Peaxi162Scf00327g00052, Peaxi162Scf00133g00161, Peaxi162Scf03833g00006, Peaxi162Scf00133g00166, Peaxi162Scf00621g00043, Peaxi162Scf00255g00012, Peaxi162Scf00133g00143, Peaxi162Scf00115g01229, Peaxi162Scf00089g01848, Peaxi162Scf00129g00135, Peaxi162Scf00133g01516, Peaxi162Scf00189g00003, Peaxi162Scf00167g00410, Peaxi162Scf00517g00116, Peaxi162Scf00386g00072, Peaxi162Scf00133g00152, Peaxi162Scf00255g01018, Peaxi162Scf00067g00121, Peaxi162Scf00045g02422, Peaxi162Scf00133g00158, Peaxi162Scf00572g00001, Peaxi162Scf00133g00149, Peaxi162Scf00067g00232,
Peaxi162Scf00133g00142, Peaxi162Scf00007g00223, Peaxi162Scf00420g00611, Peaxi162Scf00386g00063, Peaxi162Scf00128g00169, Peaxi162Scf01274g00011, Peaxi162Scf00133g00155, Peaxi162Scf00323g00055, Peaxi162Scf00936g00012, Peaxi162Scf03184g00005, Peaxi162Scf00167g00042, Peaxi162Scf00133g00157, Peaxi162Scf00033g01315

Hydroxylation (11):
Peaxi162Scf00025g02828, Peaxi162Scf00033g01918, Peaxi162Scf00059g00129, Peaxi162Scf00095g00214, Peaxi162Scf00129g00635, Peaxi162Scf00174g00079, Peaxi162Scf00264g00320, Peaxi162Scf00328g00013, Peaxi162Scf00444g00430, Peaxi162Scf00718g00013, Peaxi162Scf01526g00019

MapMan bin: Protein modification
Identifier: 18
Child terms with annotated genes: Protein modification > glycosylation (81); Protein modification > methylation (4); Protein modification > targeting peptide maturation (43); Protein modification > cysteine disulfide formation (24); Protein modification > protein folding (50); Protein modification > acetylation (15); Protein modification > lipidation (29); Protein modification > phosphorylation (1032); Protein modification > ADP-ribosylation (7); Protein modification > tyrosine sulfation (2); Protein modification > S-nitrosylation (4); Protein modification > S-glutathionylation (38); Protein modification > hydroxylation (11)
